N(7)-methylguanine-tRNA biosynthesis in Pseudomonas fildesensis

Class: tRNA modification. Proteins placed by automatic annotation (unreviewed entries).

Member: tRNA (guanine(46)-N(7))-methyltransferase (EC 2.1.1.33). Genes: trmB (ACR52_07590, A0A0J8G5L5)
  guanosine(46) in tRNA + S-adenosyl-L-methionine = N(7)-methylguanosine(46) in tRNA + S-adenosyl-L-homocysteine [RHEA:42708]
